Organism: Vicia faba var. faba

Inferred computationally, by protein orthology, from the curated rice pathway; names of forms and residue numbers follow that pathway's proteins.

Steps in order:

1. aspartate kinase
Equation: L-Asp + ATP -> L-aspartyl-4-phosphate + ADP
Location: cytosol
Catalyst: aspartate kinase, aspartate kinase activity (EC 2.7.2.4)
Where:
  L-Asp = L-aspartate(1-)
  L-aspartyl-4-phosphate = 4-phospho-L-aspartic acid
  aspartate kinase = any of Homologues of aspartokinase (LOC_OS03G63330.1), Homologues of bifunctional aspartokinase/homoserine dehydrogenase (LOC_OS08G25390.1)
  Homologues of aspartokinase (LOC_OS03G63330.1) = any of Vfaba.Hedin2.R1.5g082360, Vfaba.Hedin2.R1.1g117800
  Homologues of bifunctional aspartokinase/homoserine dehydrogenase (LOC_OS08G25390.1) = any of Vfaba.Hedin2.R1.2g108560, Vfaba.Hedin2.R1.6g129040, Vfaba.Hedin2.R1.6g129080
Leads to: step 2
Leads on, in another pathway, to: aspartate-semialdehyde dehydrogenase plastidic

2. aspartate-semialdehyde dehydrogenase
Equation: L-aspartyl-4-phosphate + NADPH + H+ -> L-aspartate-semialdehyde + NADP+ + Pi
Location: cytosol
Catalyst: aspartate-semialdehyde dehydrogenase, aspartate-semialdehyde dehydrogenase (NADP+) activity (EC 1.2.1.11)
Where:
  L-aspartate-semialdehyde = L-aspartic 4-semialdehyde
  aspartate-semialdehyde dehydrogenase = any of Homologues of semialdehyde dehydrogenase (LOC_OS03G42110.1), Vfaba.Hedin2.R1.6g195280
  Homologues of semialdehyde dehydrogenase (LOC_OS03G42110.1) = any of Vfaba.Hedin2.R1.3g180280, Vfaba.Hedin2.R1.3g212400
Leads to: step 3
Leads on, in another pathway, to: dihydrodipicolinate synthase

3. homoserine dehydrogenase
Equation: L-aspartate-semialdehyde + H+ + NAD(P)H -> homoserine + NAD(P)+
Location: cytosol
Catalyst: homoserine dehydrogenase, homoserine dehydrogenase activity (EC 1.1.1.3)
Where:
  NAD(P)H = any of NADH, NADPH
  homoserine = L-homoserine
  NAD(P)+ = any of NAD+, NADP+
  homoserine dehydrogenase = any of Vfaba.Hedin2.R1.2g095800, Homologues of bifunctional aspartokinase/homoserine dehydrogenase (LOC_OS08G25390.1)
Leads on, in another pathway, to: homoserine kinase

Members (9): Vfaba.Hedin2.R1.1g117800, Vfaba.Hedin2.R1.2g095800, Vfaba.Hedin2.R1.2g108560, Vfaba.Hedin2.R1.3g180280, Vfaba.Hedin2.R1.3g212400, Vfaba.Hedin2.R1.5g082360, Vfaba.Hedin2.R1.6g129040, Vfaba.Hedin2.R1.6g129080, Vfaba.Hedin2.R1.6g195280

Name of the pathway: Homoserine biosynthesis
Plant Reactome R-VFA-1119295; GO: L-homoserine biosynthetic process (GO:0009090)

Part of: Amino acid biosynthesis